Organism: Trichophyton tonsurans CBS 112818. Proteins placed by automatic annotation (unreviewed entries).

Sub-pathway: CO(2) and NH(3) from urea (urease route)
Step 1 of 1: urease (EC 3.5.1.5). Genes: TESG_06105 (F2S4X6)
  urea + 2 H2O + H(+) = hydrogencarbonate + 2 NH4(+) [RHEA:20557]

Pathway: urea degradation (nitrogen metabolism) in Trichophyton tonsurans CBS 112818.
